# Cell cycle organisation > mitosis and meiosis > metaphase to anaphase transition > Anaphase-Promoting Complex/Cyclosome (APC/C)-dependent ubiquitination > APC/C E3 ubiquitin protein ligase complex > arc lamp subcomplex

Organism: Pisum sativum
Source: MapMan bin assignment (PLAZA 5.0)

Cell cycle organisation > mitosis and meiosis > metaphase to anaphase transition > Anaphase-Promoting Complex/Cyclosome (APC/C)-dependent ubiquitination > APC/C E3 ubiquitin protein ligase complex > arc lamp subcomplex > component APC3 (1):
Psat1g063480

Cell cycle organisation > mitosis and meiosis > metaphase to anaphase transition > Anaphase-Promoting Complex/Cyclosome (APC/C)-dependent ubiquitination > APC/C E3 ubiquitin protein ligase complex > arc lamp subcomplex > component APC6 (1):
- Psat4g140160

Cell cycle organisation > mitosis and meiosis > metaphase to anaphase transition > Anaphase-Promoting Complex/Cyclosome (APC/C)-dependent ubiquitination > APC/C E3 ubiquitin protein ligase complex > arc lamp subcomplex > component APC7 (1):
- Psat1g187960

Cell cycle organisation > mitosis and meiosis > metaphase to anaphase transition > Anaphase-Promoting Complex/Cyclosome (APC/C)-dependent ubiquitination > APC/C E3 ubiquitin protein ligase complex > arc lamp subcomplex > component APC8 (1):
Psat4g146120

Identifier: 13.3.3.1.1.2
Parent bin: Cell cycle organisation > mitosis and meiosis > metaphase to anaphase transition > Anaphase-Promoting Complex/Cyclosome (APC/C)-dependent ubiquitination > APC/C E3 ubiquitin protein ligase complex
Child terms with annotated genes: Cell cycle organisation > mitosis and meiosis > metaphase to anaphase transition > Anaphase-Promoting Complex/Cyclosome (APC/C)-dependent ubiquitination > APC/C E3 ubiquitin protein ligase complex > arc lamp subcomplex > component APC3 (1); Cell cycle organisation > mitosis and meiosis > metaphase to anaphase transition > Anaphase-Promoting Complex/Cyclosome (APC/C)-dependent ubiquitination > APC/C E3 ubiquitin protein ligase complex > arc lamp subcomplex > component APC6 (1); Cell cycle organisation > mitosis and meiosis > metaphase to anaphase transition > Anaphase-Promoting Complex/Cyclosome (APC/C)-dependent ubiquitination > APC/C E3 ubiquitin protein ligase complex > arc lamp subcomplex > component APC7 (1); Cell cycle organisation > mitosis and meiosis > metaphase to anaphase transition > Anaphase-Promoting Complex/Cyclosome (APC/C)-dependent ubiquitination > APC/C E3 ubiquitin protein ligase complex > arc lamp subcomplex > component APC8 (1)
